EMBL GEMs Bifidobacterium actinocoloniiforme DSM 22766: Reactions with no subsystem
Organism: Bifidobacterium actinocoloniiforme DSM 22766
10 reactions and 4 genes.

1. Alcohol dehydrogenase (propanol), EC 1.1.1.202
   NAD+ + 1-Propanol ⇌ H+ + NADH + Propanal  (cytosol)
   Genes: WP_081924962.1

2. Alcohol dehydrogenase (butanol) NADP depnedent, EC 1.1.1, 1.1.1.-, 1.1.1.1
   NADP+ + Butanol → Butanal + H+ + NADPH  (cytosol)

3. 2-hydroxyhepta-2,4-diene-1,7-dioate isomerase
   2-Hydroxyhepta-2-4-dienedioate ⇌ 2-Oxohept-3-ene-1,7-dioate  (cytosol)

4. Hydroxymethylglutaryl CoA synthase (ir), EC 2.3.3.10
   Acetoacetyl-CoA + Acetyl-CoA + H2O → CoA + H+ + Hydroxymethylglutaryl CoA  (cytosol)

5. Hydroxymethylglutaryl CoA reductase (ir), EC 1.1.1.34
   2 H+ + 2 NADPH + Hydroxymethylglutaryl CoA → CoA + 2 NADP+ + R Mevalonate  (cytosol)

6. Phosphoglycerate kinase
   3-Phospho-D-glyceroyl phosphate + ADP ⇌ 3-Phospho-D-glycerate + ATP  (cytosol)
   Genes: WP_033504448.1

7. Phosphoglycerate mutase, EC 5.4.2.12
   3-Phospho-D-glycerate ⇌ D-Glycerate 2-phosphate  (cytosol)
   Genes: WP_051905270.1

8. PPGKr, EC 3.1.3.9
   D-Glucose 6-phosphate + H2O → D-Glucose + Phosphate  (cytosol)
   Genes: WP_033503769.1

9. SCYSSL
   2 Reduced glutathione + S-Sulfo-L-cysteine ⇌ L-Cysteine + Oxidized glutathione + H+ + Sulfite  (cytosol)

10. Biomass reaction
   0.000215957 10-Formyltetrahydrofolate + 0.497466 L-Alanine + 0.000215957 S-Adenosyl-L-methionine + 0.286451 L-Arginine + 0.233442 L-Asparagine + 0.233442 L-Aspartate + 52.4155 ATP + 0.00504062 Calcium + 0.00504062 Chloride + 0.000557809 CoA + 9.68419e-05 Co2+ + 0.129292 CTP + 0.000686609 Cu2+ + 0.0886878 L-Cysteine + 0.0253397 DATP + 0.0261638 DCTP + 0.0261638 DGTP + 0.0253397 DTTP + 0.000215957 FAD + 0.00650293 Fe2+ + 0.00756142 Fe3+ + 0.254849 L-Glutamine + 0.254849 L-Glutamate + 0.59329 Glycine + 0.208303 GTP + 47.0666 H2O + 0.0917461 L-Histidine + 0.281354 L-Isoleucine + 0.189029 Potassium + 0.436303 L-Leucine + 0.332324 L-Lysine + 0.148832 L-Methionine + 0.00840103 Magnesium + 0.000215957 5,10-Methylenetetrahydrofolate + 0.000669178 Mn2+ + 9.68419e-05 Menaquinol 8 + 0.00177318 NAD+ + 0.000432883 NADP+ + 0.179414 L-Phenylalanine + 0.214074 L-Proline + 0.000215957 Pyridoxal 5'-phosphate + 0.000215957 Riboflavin + 0.208977 L-Serine + 0.004201 Sulfate + 0.000215957 5,6,7,8-Tetrahydrofolate + 0.000215957 Thiamine diphosphate + 0.245675 L-Threonine + 0.0550478 L-Tryptophan + 0.133541 L-Tyrosine + 0.0968419 Undecaprenyl-diphospho-N-acetylmuramoyl-(N-acetylglucosamine)-L-ala-D-glu-meso-2,6-diaminopimeloyl-D-ala-D-ala + 0.139553 UTP + 0.409798 L-Valine + 0.000330231 Zinc → 52.2462 ADP + 52.2462 H+ + 52.242 Phosphate + 0.749462 Diphosphate  (cytosol)

Genes: WP_081924962.1, WP_033504448.1, WP_051905270.1, WP_033503769.1